Organism: Oryza sativa Japonica Group
Source: MapMan bin assignment (MapMan store resource 541)

Genes assigned to this bin (1):
- LOC4352223 (L-galactose dehydrogenase)

MapMan bin: Redox homeostasis > ascorbate-based redox regulation > ascorbate metabolism > L-galactose biosynthesis pathway > L-galactose dehydrogenase (GalDH)
Identifier: 10.5.8.1.7
Parent bin: Redox homeostasis > ascorbate-based redox regulation > ascorbate metabolism > L-galactose biosynthesis pathway
